# Cell cycle organisation > organellar DNA replication > type-Ia DNA topoisomerase

Organism: Hordeum vulgare
Source: MapMan bin assignment (PLAZA 5.0)

Genes assigned to this bin (1):
- Horvu_MOREX_7H01G253600

Identifier: 13.5.4
Parent bin: Cell cycle organisation > organellar DNA replication
